Organism: Heliobacterium mobile. Proteins placed by automatic annotation (unreviewed entries).

Sub-pathway: L-methionine from S-methyl-5-thio-alpha-D-ribose 1-phosphate
Step 1 of 6: S-methyl-5-thioribose-1-phosphate isomerase (EC 5.3.1.23). Genes: mtnA (GJ688_01615, A0A6I3SBG6)
  5-(methylsulfanyl)-alpha-D-ribose 1-phosphate = 5-(methylsulfanyl)-D-ribulose 1-phosphate [RHEA:19989]

Pathway: L-methionine biosynthesis via salvage pathway (amino-acid biosynthesis) in Heliobacterium mobile.
